Photosynthesis > photophosphorylation > cytochrome b6/f complex > assembly > CCB cytochrome b6 maturation system (system IV) > assembly factor (CCB1)
Prasinoderma coloniale, MapMan bin assignment (PLAZA 5.0)

Identifier: 1.1.2.9.1.1
Parent bin: Photosynthesis > photophosphorylation > cytochrome b6/f complex > assembly > CCB cytochrome b6 maturation system (system IV)

Genes assigned to this bin (1):
- PRCOL_00002489
